Pyruvate fermentation to lactate in Vagococcus elongatus

Class: Fermentation. Proteins placed by automatic annotation (unreviewed entries).

Sub-pathway: (S)-lactate from pyruvate
Step 1 of 1: L-lactate dehydrogenase (EC 1.1.1.27). Genes: ldh (CBF29_04825, A0A430AZS6)
  (S)-lactate + NAD(+) = pyruvate + NADH + H(+) [RHEA:23444]
